Organism: Candidatus Moduliflexus flocculans. Proteins placed by automatic annotation (unreviewed entries).

Sub-pathway: L-threonine from L-aspartate
Step 1 of 5: aspartate kinase (EC 2.7.2.4). Genes: U14_01651 (A0A0S6VW49)
  L-aspartate + ATP = 4-phospho-L-aspartate + ADP [RHEA:23776]
Step 3 of 5: homoserine dehydrogenase (EC 1.1.1.3). Genes: U14_00419 (A0A0S6VVA1)
  L-homoserine + NADP(+) = L-aspartate 4-semialdehyde + NADPH + H(+) [RHEA:15761]
Step 4 of 5: homoserine kinase (EC 2.7.1.39). Genes: thrB (U14_01582, A0A0S6VSM0)
  L-homoserine + ATP = O-phospho-L-homoserine + ADP + H(+) [RHEA:13985]
Step 5 of 5: threonine synthase (EC 4.2.3.1). Genes: U14_03998 (A0A0S6W469)
  O-phospho-L-homoserine + H2O = L-threonine + phosphate [RHEA:10840]

Pathway: L-threonine biosynthesis (amino-acid biosynthesis) in Candidatus Moduliflexus flocculans.
